LPS core biosynthesis in Hydrogenovibrio thermophilus

Class: Bacterial outer membrane biogenesis. Proteins placed by automatic annotation (unreviewed entries).

Member: D-glycero-beta-D-manno-heptose-7-phosphate kinase (EC 2.7.1.167); D-glycero-beta-D-manno-heptose 1-phosphate adenylyltransferase (EC 2.7.7.70). Genes: hldE (EPV75_03140, A0A410H1F1)
  D-glycero-beta-D-manno-heptose 7-phosphate + ATP = D-glycero-beta-D-manno-heptose 1,7-bisphosphate + ADP + H(+) [RHEA:27473]
  D-glycero-beta-D-manno-heptose 1-phosphate + ATP + H(+) = ADP-D-glycero-beta-D-manno-heptose + diphosphate [RHEA:27465]
Member: lipid IVA 3-deoxy-D-manno-octulosonic acid transferase (EC 2.4.99.12). Genes: EPV75_03125 (A0A410H1F7), EPV75_11770 (A0A410H5U2)
  lipid IVA (E. coli) + CMP-3-deoxy-beta-D-manno-octulosonate = alpha-Kdo-(2->6)-lipid IVA (E. coli) + CMP + H(+) [RHEA:28066]
